Organism: Streptomyces olivochromogenes. Proteins placed by automatic annotation (unreviewed entries).

Sub-pathway: XMP from IMP
Step 1 of 1: IMP dehydrogenase (EC 1.1.1.205). Genes: guaB (SO3561_03760, A0A250VE18)
  IMP + NAD(+) + H2O = XMP + NADH + H(+) [RHEA:11708]

Pathway: XMP biosynthesis via de novo pathway (purine metabolism) in Streptomyces olivochromogenes.
